Organism: Rattus norvegicus (translated from human by orthology)
Evidence: text mining, prediction, high-throughput screens or automatic expansion of pathway diagrams; not curated as such by hand

Text-mined or predicted regulation:
- Foxa1 regulates transcription of [this gene product] [PAZAR, DoRothEA confidence D; PMID 21572391]
- Transcription factors without a cited paper, each regulates transcription of [this gene product]: A0A0G2JSI8, A6IHA5, Batf, Bcl6, Clock, Erg, Etv1, Fli1, Foxp2, Kmt2a, Lyl1, Maf, Meis1, Ncoa2, Nfkb2, Nr4a1, Pax5, Pdx1, Pgr, Rara, Relb, Smad4, Stat5b, Tcf3, Tfap2a [ReMap, DoRothEA confidence D]; A0A8I5ZMQ8, Egr1, Ets1, Fos, Gata2, Gata3, Hnf4a, Mitf, Prdm14 [PAZAR, DoRothEA confidence D]; A0A8I5ZY95 [HOCOMOCO, JASPAR, ReMap, DoRothEA confidence C]; A6IHU9, Tp53 [JASPAR, PAZAR, DoRothEA confidence C]; Bcl11a, Tcf12 [ENCODE-proximal]; Esr1, Runx1, Spi1, Tal1 [PAZAR, ReMap, DoRothEA confidence B]; Mbd2, Nfkb1 [HOCOMOCO, ReMap, DoRothEA confidence C]; Tfap2c [JASPAR, PAZAR, ReMap, DoRothEA confidence B]

Target: Ldlrad4
Identifier: A0A8I5ZUC8